Protein modification > glycosylation > N-linked glycosylation > complex N-glycan maturation > class-II glucosidase II heterodimer > subunit alpha
Oryza sativa Japonica Group, MapMan bin assignment (MapMan store resource 541)

Identifier: 18.1.1.6.2.1
Parent bin: Protein modification > glycosylation > N-linked glycosylation > complex N-glycan maturation > class-II glucosidase II heterodimer

Genes assigned to this bin (1):
- LOC4332068 (probable glucan 1,3-alpha-glucosidase)
